Flp/Tad pili in Litorilituus sediminis JCM 17549

Genome GCF_004295665.1 (Gammaproteobacteria); 1 of 12 orthologous groups present.

- TadD, Flp/Tad pilus assembly pilotin TadD, contains TPR repeats (COG5010): EMK97_RS02040 (WP_130598974.1, 393 aa), EMK97_RS12785 (WP_145963109.1, 875 aa)
Not found in this genome: CpaA (COG4960), CpaB (COG3745), CpaC (COG4964), CpaE (COG4963), CpaF (COG4962), Flp (COG3847), RcpB (COG6008), TadB (COG4965), TadC (COG2064), TadE (COG4961), TadF (COG6007)
